Pathway: Peroxisome - Parabacteroides absconsus
KEGG pathway pabc04146
Organism: Parabacteroides absconsus (Prokaryotes > Bacteria > Bacteroidota > Parabacteroides)
The steps and any description are KEGG's general ones. This genome's genes are matched to them by orthology.
Only part of this genome's gene assignments is listed here.
Class: Cellular Processes > Transport and catabolism

[Genes]
* NEE14_008840: AMP-binding protein [K01897; EC 6.2.1.3]
* nudC (NEE14_013675): NAD+ diphosphatase [K03426; EC 3.6.1.22]
* NEE14_014670: catalase [K03781; EC 1.11.1.6]
